Redox homeostasis > ascorbate-based redox regulation > peroxisomal/microsomal ascorbate peroxidase (APX)
Solanum lycopersicum, MapMan bin assignment (MapMan store resource 539)

Identifier: 10.5.2
Parent bin: Redox homeostasis > ascorbate-based redox regulation

Genes assigned to this bin (2):
- LOC101264261 (L-ascorbate peroxidase 3, peroxisomal)
- LOC101264583 (L-ascorbate peroxidase 5)
